Pathway: Ether lipid metabolism - Actinocatenispora sera
KEGG pathway aser00565
Organism: Actinocatenispora sera (Prokaryotes > Bacteria > Actinomycetota > Actinocatenispora)
Projected from a reference pathway through KEGG orthologs, so not all of it need apply to this organism.
Class: Metabolism > Lipid metabolism

## Reactions
O-1-Alk-1-enyl-2-acyl-sn-glycero-3-phosphoethanolamine => 1-Alkenyl-2-acylglycerol. O-1-Alk-1-enyl-2-acyl-sn-glycero-3-phosphoethanolamine + H2O <=> 1-Alkenyl-2-acylglycerol + Ethanolamine phosphate (R07381, EC 3.1.4.3). Catalysed by phospholipase C: plcC_1 (Asera_44300), plcC_2 (Asera_47610).
Acylglycerone phosphate => O-Alkylglycerone phosphate. Acylglycerone phosphate + Long-chain alcohol <=> O-Alkylglycerone phosphate + Long-chain acid anion (R04311, EC 2.5.1.26). Catalysed by alkyldihydroxyacetonephosphate synthase: Asera_51610.
